A KEGG organism pathway
Organism: Streptomyces poriferorum (Prokaryotes > Bacteria > Actinomycetota > Streptomyces)
Genes are placed on KEGG's reference pathway by orthology. The organism may not use every step.

Reactions
- 4-Methylbenzyl alcohol => p-Tolualdehyde. 4-Methylbenzyl alcohol + NAD+ <=> p-Tolualdehyde + NADH + H+ (R05282, EC 1.1.1.90). Catalysed by aryl-alcohol dehydrogenase: P8A21_04260.
- 2-Methylbenzyl alcohol => 2-Methylbenzaldehyde. 2-Methylbenzyl alcohol + NAD+ <=> 2-Methylbenzaldehyde + NADH + H+ (R05348, EC 1.1.1.90). Catalysed by aryl-alcohol dehydrogenase: P8A21_04260.
- 3-Methylbenzyl alcohol => 3-Methylbenzaldehyde. 3-Methylbenzyl alcohol + NAD+ <=> 3-Methylbenzaldehyde + NADH + H+ (R05347, EC 1.1.1.90). Catalysed by aryl-alcohol dehydrogenase: P8A21_04260.
- 2-Hydroxy-2,4-pentadienoate => 4-Hydroxy-2-oxopentanoate. 2-Hydroxy-2,4-pentadienoate + H2O <=> 4-Hydroxy-2-oxopentanoate (R02601, EC 4.2.1.80). Catalysed by 2-keto-4-pentenoate hydratase: P8A21_05490.
- 4-Hydroxy-2-oxopentanoate => Pyruvate + Acetaldehyde. Acetaldehyde + Pyruvate <=> 4-Hydroxy-2-oxopentanoate (R00750, EC 4.1.3.39). Catalysed by 4-hydroxy 2-oxovalerate aldolase: dmpG (P8A21_05590).
- Acetaldehyde <=> Acetyl-CoA. Acetaldehyde + CoA + NAD+ <=> Acetyl-CoA + NADH + H+ (R00228, EC 1.2.1.10). Catalysed by acetaldehyde dehydrogenase: P8A21_05595.

The pathway described above: Xylene degradation - Streptomyces poriferorum
KEGG pathway spof00622
Class: Metabolism > Xenobiotics biodegradation and metabolism
